Pathway: Primary immunodeficiency - Rhinopithecus bieti (black snub-nosed monkey)
KEGG pathway rbb05340
Organism: Rhinopithecus bieti (black snub-nosed monkey) (Eukaryotes > Animals > Mammals > Primates)
Genes are placed on KEGG's reference pathway by orthology. The organism may not use every step.
Class: Human Diseases > Immune disease

[Genes]
ADA (108533377): adenosine deaminase isoform X1 [K01488; EC 3.5.4.4]
CD40 (108533323): tumor necrosis factor receptor superfamily member 5 isoform X1 [K03160]
CD40LG (108542673): CD40 ligand [K03161]
UNG (108534404): uracil-DNA glycosylase [K03648; EC 3.2.2.27]
IL2RG (108532108): cytokine receptor common subunit gamma isoform X1 [K05070]
IL7R (108533533): interleukin-7 receptor subunit alpha [K05072]
TNFRSF13B (108538617): tumor necrosis factor receptor superfamily member 13B isoform X1 [K05150]
TNFRSF13C (108543554): tumor necrosis factor receptor superfamily member 13C [K05151]
TAP1 (108512976): antigen peptide transporter 1 [K05653; EC 7.4.2.14]
TAP2 (108512981): antigen peptide transporter 2 [K05654; EC 7.4.2.14]
LCK (108518588): tyrosine-protein kinase Lck isoform X1 [K05856; EC 2.7.10.2]
CD3D (108536385): T-cell surface glycoprotein CD3 delta chain [K06450]
CD3E (108536387): T-cell surface glycoprotein CD3 epsilon chain [K06451]
CD4 (108542050): T-cell surface glycoprotein CD4 isoform X1 [K06454]
CD8A (108518880): T-cell surface glycoprotein CD8 alpha chain isoform X1 [K06458]
CD8B (108518881): T-cell surface glycoprotein CD8 beta chain isoform X1 [K06459]
CD19 (108523687): B-lymphocyte antigen CD19 isoform X1 [K06465]
PTPRC (108545083): receptor-type tyrosine-protein phosphatase C [K06478; EC 3.1.3.48]
CD79A (108526891): B-cell antigen receptor complex-associated protein alpha chain isoform X1 [K06506]
108527771: immunoglobulin lambda-like polypeptide 1 isoform X1 [K06554]
ICOS (108537199): inducible T-cell costimulator [K06713]
108511997: immunoglobulin heavy chain [K06856]
108512001: immunoglobulin heavy chain [K06856]
108519975: immunoglobulin heavy chain [K06856]
108519976: immunoglobulin heavy chain [K06856]
108519983: immunoglobulin heavy chain [K06856]
108519992: immunoglobulin heavy chain [K06856]
108520828: immunoglobulin heavy chain [K06856]
108522153: immunoglobulin heavy chain [K06856]
108524775: immunoglobulin heavy chain [K06856]
IKBKG (108518784): NF-kappa-B essential modulator [K07210]
ZAP70 (108529480): tyrosine-protein kinase ZAP-70 [K07360; EC 2.7.10.2]
BTK (108544993): tyrosine-protein kinase BTK isoform X1 [K07370; EC 2.7.10.2]
BLNK (108534511): B-cell linker protein isoform X1 [K07371]
CIITA (108541217): LOW QUALITY PROTEIN: MHC class II transactivator [K08060; EC 2.7.11.1]
RFX5 (108533234): DNA-binding protein RFX5 [K08061]
RFXANK (108515646): DNA-binding protein RFXANK isoform X1 [K08062]
RFXAP (108516591): regulatory factor X-associated protein [K08063]
AIRE (108539769): autoimmune regulator [K10603]
RAG1 (108535562): V(D)J recombination-activating protein 1 [K10628; EC 2.3.2.27]
DCLRE1C (108531018): protein artemis isoform X1 [K10887; EC 3.1.-.-]
RAG2 (108535563): recombination-activating protein 2 [K10988]
AICDA (108543657): single-stranded DNA cytosine deaminase [K10989; EC 3.5.4.38]
JAK3 (108534230): tyrosine-protein kinase JAK3 isoform X1 [K11218; EC 2.7.10.2]
ORAI1 (108529632): calcium release-activated calcium channel protein 1 [K16056]
